Phosphatidylethanolamine biosynthesis in Anopheles farauti

Class: Phospholipid metabolism. Proteins placed by automatic annotation (unreviewed entries).

Sub-pathway: phosphatidylethanolamine from CDP-diacylglycerol
Step 2 of 2: phosphatidylserine decarboxylase (EC 4.1.1.65). Genes: AFAF015853 (A0A182QSB2)
  a 1,2-diacyl-sn-glycero-3-phospho-L-serine + H(+) = a 1,2-diacyl-sn-glycero-3-phosphoethanolamine + CO2 [RHEA:20828]

Not placed at a step:
Other members. Genes: AFAF019903 (A0A182QZD0)
